Protein biosynthesis > organelle machinery > translation elongation > elongation factor (EF-Ts)
Cardamine hirsuta, MapMan bin assignment (PLAZA 5.0)

Identifier: 17.7.4.2
Parent bin: Protein biosynthesis > organelle machinery > translation elongation

Genes assigned to this bin (2):
- CARHR236800
- CARHR255460
